A pathway in Rattus norvegicus.

Steps of the pathway (the order is not curated; it follows the arrows of the diagram):
1. Ifngr1 -> B
2. B -> Ifngr2:Jak1:Ifngr1:Jak2 complex
3. Irf2 -> IFNA (LOC120103162)
4. Irf2 -> Ifnb1
5. Irf2 -> HLA-B
6. Irf2 -> Nos2
7. Irf2 -> OR
8. Irf2 -> HIST2H4 (Hist1h2ao)
9. Irf2 -> Psmb9
10. Irf2 -> GBP1 (Gbp3)
11. Irf2 -> Tap1
12. Irf2 -> Ciita
13. OR -> P
14. OR -> &
15. P -> Irf8
16. Irf8 -> HLA-B
17. Irf8 -> OR
18. Irf8 -> &
19. Irf8 -> G1P3
20. OR -> Oas1i
21. & -> OR
22. OR -> Isg15
23. & -> Il1b
24. & -> Cybb
25. Ifngr2 -> B
26. Jak1 -> B
27. Irf9 -> B
28. B -> 2xStat4:Irf9 complex
29. 2xStat4:Irf9 complex -> T
30. T -> 2xStat4:Irf9 complex
31. 2xStat4:Irf9 complex -> OR
32. OR -> IFNA (LOC120103162)
33. OR -> Ifnb1
34. B -> Stat4:2xIrf9:Stat2 complex
35. Stat4:2xIrf9:Stat2 complex -> T
36. T -> 2xIrf9:Stat4:Stat2 complex
37. 2xIrf9:Stat4:Stat2 complex -> OR
38. 2xIrf9:Stat4:Stat2 complex -> Eif2ak2
39. 2xIrf9:Stat4:Stat2 complex -> Cxcl10
40. 2xIrf9:Stat4:Stat2 complex -> Ifit2
41. Jak2 -> B
42. Ifng -> O
43. O -> 2xIfng complex
44. 2xIfng complex -> B
45. B -> Ifng:Jak1:Jak2:Ifngr1:Ifngr2 complex
46. Ifng:Jak1:Jak2:Ifngr1:Ifngr2 complex -> AP
47. AP -> [P] (Ifngr2:Ifngr1:Jak1:Jak2:Ifng complex)
48. [P] (Ifngr2:Ifngr1:Jak1:Jak2:Ifng complex) -> -P
49. [P] (Ifngr2:Ifngr1:Jak1:Jak2:Ifng complex) -> P
50. -P -> Ifng:Jak1:Jak2:Ifngr1:Ifngr2 complex
51. P -> Stat4
52. Stat4 -> B
53. Stat4 -> O
54. B -> Stat4:Stat2 complex
55. Stat4:Stat2 complex -> B
56. O -> 2xStat4 complex
57. 2xStat4 complex -> B
58. 2xStat4 complex -> P
59. P -> [P] (2xStat4 complex)
60. [P] (2xStat4 complex) -> T
61. T -> [P] (2xStat4 complex)
62. [P] (2xStat4 complex) -> P
63. P -> [P] [P] (2xStat4 complex)
64. [P] [P] (2xStat4 complex) -> Irf1
65. [P] [P] (2xStat4 complex) -> Cxcl9
66. [P] [P] (2xStat4 complex) -> Icam1
67. Stat2 -> B
68. Irf8 -> P
69. Socs3 -> OR
70. OR -> AP
71. Socs1 -> OR
72. Irf4 -> &
73. Spi1 -> &
74. Stat4 -> P
75. Ptpn11 -> -P
76. Reg1a -> P
77. Prkcd -> P

Gene products (35): Stat2, Ifng, Stat4, Spi1, Oas1i, Irf9, Irf8, Jak2, Jak1, Cxcl9, LOC120103162, Socs1, Cybb, Ptpn11, Icam1, Irf2, Ifngr2, Gbp3, Tap1, Ifngr1, Hist1h2ao, Ifnb1, Il1b, Eif2ak2, Isg15, Nos2, Irf1, Cxcl10, Psmb9, Socs3, Prkcd, Irf4, Ifit2, Ciita, Reg1a

Pathway name: Type II interferon signaling
Rattus norvegicus pathway, WikiPathways WP619
This pathway was inferred from Homo sapiens pathway WP619.gpml (WP619_r137117) with a 97.0% conversion rate.
Classified as: Jak-Stat signaling pathway; type II interferon signaling pathway

Adapted from Raza et al. (2008). This pathway is initiated by IFNG binding to its receptor and a subsequent phosphorylation cascade involving a number of the JAK and STAT family of proteins. Several transcriptionally active complexes are formed (STAT1 homodimer, ISGF3 complex, STAT1:STAT1:IRF9 complex) and the pathway culminates with the transcriptional activation of target genes. [1]

Proteins on this pathway have targeted assays available via the CPTAC Assay Portal.

Diagram labels: Cytoplasm; Nucleus; Extracellular space; Plasma membrane
References:
- Raza S et al. (2008) A logic-based diagram of signalling pathways central to macrophage activation. BMC Syst Biol. PMID 18433497